One subsystem of Path2Models BMID000000141148, a genome-scale metabolic model of Thermococcus sibiricus (strain MM 739 / DSM 12597): 2 reactions and 1 gene.
The model assigns no subsystems; reactions are grouped by the KEGG pathway of their KEGG reaction, so a group may be only a fragment of its pathway. Arrows are two-way because the pipeline did not curate directions.

- H(+) + UDP + lactosyl-N-acylsphingosine <-> beta-D-glucosyl-(1<->1)-ceramide + UDP-alpha-D-galactose in the intracellular. UDP-galactose:beta-D-glucosyl-(1<->1)-ceramide beta-1,4-galactosyltransferase (EC 2.4.1.274, 2.4.1.275), encoded by bgaS.
- H2O + lactosyl-N-acylsphingosine <-> beta-D-glucosyl-(1<->1)-ceramide + D-galactopyranose in the intracellular. R06099 (EC 3.2.1.23), encoded by bgaS.

Subsystem: Sphingolipid metabolism